External stimuli response > symbiont > symbiosis signalling pathway > NSP1-NSP2 nodulation initiation complex
Tripterygium wilfordii, MapMan bin assignment (PLAZA 5.0)

Identifier: 26.10.1.6
Parent bin: External stimuli response > symbiont > symbiosis signalling pathway
Child terms with annotated genes: External stimuli response > symbiont > symbiosis signalling pathway > NSP1-NSP2 nodulation initiation complex > component NSP1 (2); External stimuli response > symbiont > symbiosis signalling pathway > NSP1-NSP2 nodulation initiation complex > component NSP2 (4)

External stimuli response > symbiont > symbiosis signalling pathway > NSP1-NSP2 nodulation initiation complex > component NSP1 (2):
- TWI31G1064
- TWI79G0395

External stimuli response > symbiont > symbiosis signalling pathway > NSP1-NSP2 nodulation initiation complex > component NSP2 (4):
TWI56G1247, TWI56G1233, TWI36G0962, TWI12G0563
